MapMan bin: Protein biosynthesis > organelle machinery > peptide deformylation
Species: Chlamydomonas reinhardtii
Database: MapMan bin assignment (PLAZA 5.0)
Identifier: 17.7.6
Parent bin: Protein biosynthesis > organelle machinery
Child terms with annotated genes: Protein biosynthesis > organelle machinery > peptide deformylation > formylmethionine deformylase (PDF) (3)

Protein biosynthesis > organelle machinery > peptide deformylation > formylmethionine deformylase (PDF) (3):
CHLRE_01g039650v5 CHLRE_01g039750v5 CHLRE_03g172100v5
